Folate biosynthesis - Trichoplusia ni (cabbage looper)
KEGG pathway tnl00790
Organism: Trichoplusia ni (cabbage looper) (Eukaryotes > Animals > Insects > Lepidoptera)
Genes are placed on KEGG's reference pathway by orthology. The organism may not use every step.
Class: Metabolism > Metabolism of cofactors and vitamins

## Tetrahydrobiopterin biosynthesis, GTP => BH4 (module M00842, complete in this genome)
1) GTP => Formamidopyrimidine nucleoside triphosphate. GTP + H2O <=> Formamidopyrimidine nucleoside triphosphate (R00428, EC 3.5.4.16). Catalysed by GTP cyclohydrolase IA: Pu (113505607).
2) Formamidopyrimidine nucleoside triphosphate => 2,5-Diaminopyrimidine nucleoside triphosphate. Formamidopyrimidine nucleoside triphosphate + H2O <=> 2,5-Diaminopyrimidine nucleoside triphosphate + Formate (R05046, EC 3.5.4.16). Catalysed by GTP cyclohydrolase IA: Pu.
3) 2,5-Diaminopyrimidine nucleoside triphosphate <=> 2,5-Diamino-6-(5'-triphosphoryl-3',4'-trihydroxy-2'-oxopentyl)-amino-4-oxopyrimidine (R05048, EC 3.5.4.16). Catalysed by GTP cyclohydrolase IA: Pu.
4) 2,5-Diamino-6-(5'-triphosphoryl-3',4'-trihydroxy-2'-oxopentyl)-amino-4-oxopyrimidine => 7,8-Dihydroneopterin 3'-triphosphate. 7,8-Dihydroneopterin 3'-triphosphate + H2O <=> 2,5-Diamino-6-(5'-triphosphoryl-3',4'-trihydroxy-2'-oxopentyl)-amino-4-oxopyrimidine (R04639, EC 3.5.4.16). Catalysed by GTP cyclohydrolase IA: Pu.
5) 7,8-Dihydroneopterin 3'-triphosphate => 6-Pyruvoyltetrahydropterin. 7,8-Dihydroneopterin 3'-triphosphate <=> 6-Pyruvoyltetrahydropterin + Triphosphate (R04286, EC 4.2.3.12). Catalysed by 6-pyruvoyltetrahydropterin/6-carboxytetrahydropterin synthase: 113499268, purple (113501683).
6) 6-Pyruvoyltetrahydropterin => Tetrahydrobiopterin. Tetrahydrobiopterin + 2 NADP+ <=> 6-Pyruvoyltetrahydropterin + 2 NADPH + 2 H+ (R08208, EC 1.1.1.153). Catalysed by sepiapterin reductase: Sptr (113497302).

## Molybdenum cofactor biosynthesis, GTP => molybdenum cofactor (module M00880, complete in this genome)
1) GTP => (8S)-3',8-Cyclo-7,8-dihydroguanosine 5'-triphosphate. GTP + S-Adenosyl-L-methionine + Reduced acceptor <=> (8S)-3',8-Cyclo-7,8-dihydroguanosine 5'-triphosphate + 5'-Deoxyadenosine + L-Methionine + Acceptor (R09394, EC 4.1.99.22). Catalysed by GTP 3',8-cyclase / cyclic pyranopterin monophosphate synthase: Mocs1 (113505852).
2) (8S)-3',8-Cyclo-7,8-dihydroguanosine 5'-triphosphate => Precursor Z. (8S)-3',8-Cyclo-7,8-dihydroguanosine 5'-triphosphate + H2O <=> Precursor Z + Diphosphate (R11372, EC 4.6.1.17). Catalysed by GTP 3',8-cyclase / cyclic pyranopterin monophosphate synthase: Mocs1.
3) Precursor Z => Molybdopterin. Precursor Z + 2 Thiocarboxy-[sulfur-carrier protein] <=> Molybdopterin + 2 Sulfur-carrier protein (R09395, EC 2.8.1.12). Catalysed by molybdopterin synthase catalytic subunit: Mocs2B (113504922).
4) Molybdopterin => Adenylated molybdopterin. ATP + Molybdopterin <=> Diphosphate + Adenylated molybdopterin (R09726, EC 2.7.7.75). Catalysed by gephyrin: cin (113502955).
5) Adenylated molybdopterin => Molybdoenzyme molybdenum cofactor. Adenylated molybdopterin + Molybdate <=> Molybdoenzyme molybdenum cofactor + AMP + H2O (R09735, EC 2.10.1.1). Catalysed by gephyrin: cin.

## Tetrahydrofolate biosynthesis, GTP => THF (module M00126, partly present)
1) GTP => Formamidopyrimidine nucleoside triphosphate. Reaction R00428 (Pu), as in step 1 of module M00842.
2) Formamidopyrimidine nucleoside triphosphate => 2,5-Diaminopyrimidine nucleoside triphosphate. Reaction R05046 (Pu), as in step 2 of module M00842.
3) 2,5-Diaminopyrimidine nucleoside triphosphate => 2,5-Diamino-6-(5'-triphosphoryl-3',4'-trihydroxy-2'-oxopentyl)-amino-4-oxopyrimidine. Reaction R05048 (Pu), as in step 3 of module M00842.
4) 2,5-Diamino-6-(5'-triphosphoryl-3',4'-trihydroxy-2'-oxopentyl)-amino-4-oxopyrimidine => 7,8-Dihydroneopterin 3'-triphosphate. Reaction R04639 (Pu), as in step 4 of module M00842.
5) 7,8-Dihydroneopterin 3'-triphosphate => Dihydroneopterin phosphate. Reaction R04638. No gene is listed for this step.
6) Dihydroneopterin phosphate => 7,8-Dihydroneopterin. Reaction R04621. No gene is listed for this step.
* Alternative to steps 5-6: 7,8-Dihydroneopterin 3'-triphosphate => 7,8-Dihydroneopterin. 7,8-Dihydroneopterin 3'-triphosphate + 3 H2O <=> 7,8-Dihydroneopterin + 3 Orthophosphate (R04620, EC 3.1.3.1). Catalysed by alkaline phosphatase: 113498014, 113501711, 113501927, 113503650, 113506300, 113506301.
7) 7,8-Dihydroneopterin => 6-(Hydroxymethyl)-7,8-dihydropterin. Reaction R03504. No gene is listed for this step.
8) 6-(Hydroxymethyl)-7,8-dihydropterin => 6-Hydroxymethyl-7,8-dihydropterin diphosphate. Reaction R03503. No gene is listed for this step.
9) From the product of step 7: 6-(Hydroxymethyl)-7,8-dihydropterin => Dihydropteroate. Reaction R03066. No gene is listed for this step.
10) From the product of step 8: 6-Hydroxymethyl-7,8-dihydropterin diphosphate => Dihydropteroate. Reaction R03067. No gene is listed for this step.
11) Dihydropteroate => Dihydrofolate. ATP + Dihydropteroate + L-Glutamate <=> ADP + Orthophosphate + Dihydrofolate (R02237, EC 6.3.2.17). Catalysed by folylpolyglutamate synthase: 113494623.
12) Dihydrofolate <=> Tetrahydrofolate. Tetrahydrofolate + NAD+ <=> Dihydrofolate + NADH + H+ (R00936, EC 1.5.1.3). Catalysed by dihydrofolate reductase: Dhfr (113504124), 113504172. Alternatively: Tetrahydrofolate + NADP+ <=> Dihydrofolate + NADPH + H+ (R00939, EC 1.5.1.3). Catalysed by dihydrofolate reductase: Dhfr, 113504172.

## Further reactions
* 7,8-Dihydroneopterin 3'-triphosphate => 6-Carboxy-5,6,7,8-tetrahydropterin. 7,8-Dihydroneopterin 3'-triphosphate + H2O <=> 6-Carboxy-5,6,7,8-tetrahydropterin + Acetaldehyde + Triphosphate (R09959, EC 4.1.2.50). Catalysed by 6-pyruvoyltetrahydropterin/6-carboxytetrahydropterin synthase: 113499268, purple.
* Dihydrofolate <=> Folate. Dihydrofolate + NAD+ <=> Folate + NADH + H+ (R02235, EC 1.5.1.3). Catalysed by dihydrofolate reductase: Dhfr, 113504172.
* Folate => Tetrahydrofolate. Tetrahydrofolate + 2 NAD+ <=> Folate + 2 NADH + 2 H+ (R00937, EC 1.5.1.3). Catalysed by dihydrofolate reductase: Dhfr, 113504172.
* Tetrahydrofolate <=> THF-L-glutamate. ATP + Tetrahydrofolate + L-Glutamate <=> ADP + Orthophosphate + THF-L-glutamate (R00942, EC 6.3.2.17). Catalysed by folylpolyglutamate synthase: 113494623.
* Folate => Tetrahydrofolate. Tetrahydrofolate + 2 NADP+ <=> Folate + 2 NADPH + 2 H+ (R00940, EC 1.5.1.3). Catalysed by dihydrofolate reductase: Dhfr, 113504172.
* Dihydrofolate <=> Folate. Dihydrofolate + NADP+ <=> Folate + NADPH + H+ (R02236, EC 1.5.1.3). Catalysed by dihydrofolate reductase: Dhfr, 113504172.
* 6-Pyruvoyltetrahydropterin => 6-Lactoyl-5,6,7,8-tetrahydropterin. 6-Lactoyl-5,6,7,8-tetrahydropterin + NADP+ <=> 6-Pyruvoyltetrahydropterin + NADPH + H+ (R04285, EC 1.1.1.184, 1.1.1.21). Catalysed by aldehyde reductase: 113492328, 113507907; carbonyl reductase 1: 113493465, 113494468, 113497934, 113497936, 113501185, 113501186, 113504446.
* 6-Lactoyl-5,6,7,8-tetrahydropterin => Tetrahydrobiopterin. Tetrahydrobiopterin + NADP+ <=> 6-Lactoyl-5,6,7,8-tetrahydropterin + NADPH + H+ (R01813, EC 1.1.1.153). Catalysed by sepiapterin reductase: Sptr.
* Tetrahydrobiopterin => 4a-Hydroxytetrahydrobiopterin. L-Phenylalanine + Tetrahydrobiopterin + Oxygen <=> L-Tyrosine + 4a-Hydroxytetrahydrobiopterin (R07211, EC 1.14.16.1). Catalysed by phenylalanine-4-hydroxylase: 113504181.
* 4a-Hydroxytetrahydrobiopterin => Dihydrobiopterin. 4a-Hydroxytetrahydrobiopterin <=> Dihydrobiopterin + H2O (R04734, EC 4.2.1.96). Catalysed by 4a-hydroxytetrahydrobiopterin dehydratase: Pcd (113506732).
* Dihydrobiopterin <=> Tetrahydrobiopterin. Dihydrobiopterin + NADH + H+ <=> Tetrahydrobiopterin + NAD+ (R01793, EC 1.5.1.34). Catalysed by dihydropteridine reductase: Dhpr (113505357).
* Tetrahydrobiopterin => 4a-Hydroxytetrahydrobiopterin. L-Tyrosine + Tetrahydrobiopterin + Oxygen <=> 3,4-Dihydroxy-L-phenylalanine + 4a-Hydroxytetrahydrobiopterin (R07212, EC 1.14.16.2). Catalysed by tyrosine 3-monooxygenase: ple (113493935).
* Tetrahydrobiopterin => 4a-Hydroxytetrahydrobiopterin. L-Tryptophan + Tetrahydrobiopterin + Oxygen <=> 5-Hydroxy-L-tryptophan + 4a-Hydroxytetrahydrobiopterin (R07213, EC 1.14.16.4). Catalysed by tryptophan 5-monooxygenase: Trhn (113499708).
* Dihydrobiopterin <=> Tetrahydrobiopterin. Dihydrobiopterin + NADPH + H+ <=> Tetrahydrobiopterin + NADP+ (R01794, EC 1.5.1.34). Catalysed by dihydropteridine reductase: Dhpr.
* 7,8-Dihydrobiopterin => Tetrahydrobiopterin. Tetrahydrobiopterin + NADP+ <=> 7,8-Dihydrobiopterin + NADPH + H+ (R11765, EC 1.5.1.3). Catalysed by dihydrofolate reductase: Dhfr, 113504172.
* Sepiapterin => 7,8-Dihydrobiopterin. 7,8-Dihydrobiopterin + NADP+ <=> Sepiapterin + NADPH + H+ (R02975, EC 1.1.1.153, 1.1.1.184). Catalysed by sepiapterin reductase: Sptr; carbonyl reductase 1: 113493465, 113494468, 113497934, 113497936, 113501185, 113501186, 113504446.
* 6-Pyruvoyltetrahydropterin => 6-(1'-Hydroxy-2'-oxopropyl)-tetrahydropterin. 6-(1'-Hydroxy-2'-oxopropyl)-tetrahydropterin + NADP+ <=> 6-Pyruvoyltetrahydropterin + NADPH + H+ (R11763, EC 1.1.1.153). Catalysed by sepiapterin reductase: Sptr.
* 6-(1'-Hydroxy-2'-oxopropyl)-tetrahydropterin => Tetrahydrobiopterin. Tetrahydrobiopterin + NADP+ <=> 6-(1'-Hydroxy-2'-oxopropyl)-tetrahydropterin + NADPH + H+ (R11764, EC 1.1.1.21). Catalysed by aldehyde reductase: 113492328, 113507907.
* Molybdoenzyme molybdenum cofactor => Thio-molybdenum cofactor. Molybdoenzyme molybdenum cofactor + L-Cysteine + Reduced acceptor + H+ <=> Thio-molybdenum cofactor + L-Alanine + H2O + Acceptor (R11583, EC 2.8.1.9). Catalysed by molybdenum cofactor sulfurtransferase: mal (113500505).
* THF-polyglutamate <=> THF-polyglutamate. ATP + THF-polyglutamate(n) + L-Glutamate <=> ADP + Orthophosphate + THF-polyglutamate(n+1) (R04241, EC 6.3.2.17). Catalysed by folylpolyglutamate synthase: 113494623.
* THF-polyglutamate => Tetrahydrofolate. THF-polyglutamate + (n-1) H2O <=> Tetrahydrofolate + (n-1) L-Glutamate (R04242, EC 3.4.19.9). Catalysed by gamma-glutamyl hydrolase: 113496419.

## Modules complete in this genome
* Tetrahydrobiopterin biosynthesis, GTP => BH4 (M00842)
* Molybdenum cofactor biosynthesis, GTP => molybdenum cofactor (M00880)
